One subsystem of Gut microbiome atlas model msp_1142, a genome-scale metabolic model of unclassified Atopobiaceae (metagenomic species pangenome msp_1142): 6 reactions.
The model file names no subsystems; reactions are grouped by the subsystem or pathway that their identifiers have in BiGG, VMH, KEGG or MetaCyc, so a group may be only a fragment of its pathway.

1. Acetyl-CoA:acetyl-CoA C-acetyltransferase, EC 2.3.1.9, 2.3.1.16
   CoA + 3-Oxohexanoyl-CoA => Acetyl-CoA + Butyryl-CoA  (cytosol)

2. Octanoyl-CoA:acetyl-CoA C-acyltransferase, EC 2.3.1.16
   CoA + 3-Oxodecanoyl-CoA => Acetyl-CoA + Octanoyl-CoA  (cytosol)

3. myristoyl-CoA:acetylCoA C-myristoyltransferase, EC 2.3.1.16, 2.3.1.155
   CoA + 3-Oxopalmitoyl-CoA => Acetyl-CoA + Myristoyl-CoA  (cytosol)

4. Decanoyl-CoA:acetyl-CoA C-acyltransferase, EC 2.3.1.16
   CoA + 3-Oxododecanoyl-CoA => Acetyl-CoA + Decanoyl-CoA  (cytosol)

5. Hexanoyl-CoA:acetyl-CoA C-acyltransferase, EC 2.3.1.16
   CoA + 3-Oxooctanoyl-CoA => Acetyl-CoA + Hexanoyl-CoA  (cytosol)

6. Lauroyl-CoA:acetyl-CoA C-acyltransferase, EC 2.3.1.16
   CoA + 3-Oxotetradecanoyl-CoA => Acetyl-CoA + Lauroyl-CoA  (cytosol)

Subsystem: Fatty acid elongation